SWI/SNF family mediated chromatin remodeling pathway
Heterocephalus glaber, Rat Genome Database Pathway Ontology annotations

The SWI/SNF (switching defective/sucrose nonfermenting) family of remodelers has initially been purified from Saccharomyces cerevisiae. In  mammals, two complexes are comprised of one of two mutually exclusive catalytic ATPase subunits along with a set of conserved core subunits and variant subunits. The SWI/SNF is involved in nucleosome sliding and ejection. Deregulation of pathway is associated with several human cancers.

Identifier: PW:0001406
Parent terms: is a chromatin remodeling pathway
Child terms with annotated genes: altered SWI/SNF family mediated chromatin remodeling pathway (5)
Evidence codes: ISO sequence orthology

Genes annotated directly (22):
- Actb (actin beta): ISO PMID:21358755
- Actl6a (actin like 6A): ISO PMID:21358755
- Actl6b (actin like 6B): ISO PMID:21358755
- Arid1a (AT-rich interaction domain 1A): ISO PMID:21358755
- Arid1b (AT-rich interaction domain 1B): ISO PMID:21358755
- Arid2 (AT-rich interaction domain 2): ISO PMID:21358755
- Brd7 (bromodomain containing 7): ISO PMID:21358755
- Brd9 (bromodomain containing 9): ISO PMID:21358755
- Dpf1 (double PHD fingers 1): ISO PMID:21358755
- Dpf2 (double PHD fingers 2): ISO PMID:21358755
- Dpf3 (double PHD fingers 3): ISO PMID:21358755
- Pbrm1 (polybromo 1): ISO PMID:21358755
- Phf10 (PHD finger protein 10): ISO PMID:21358755
- Smarca2 (SWI/SNF related BAF chromatin remodeling complex subunit ATPase 2): ISO PMID:21358755
- Smarca4 (SWI/SNF related BAF chromatin remodeling complex subunit ATPase 4): ISO PMID:21358755
- Smarcb1 (SWI/SNF related BAF chromatin remodeling complex subunit B1): ISO PMID:21358755
- Smarcc1 (SWI/SNF related BAF chromatin remodeling complex subunit C1): ISO PMID:21358755
- Smarcc2 (SWI/SNF related BAF chromatin remodeling complex subunit C2): ISO PMID:21358755
- Smarcd1 (SWI/SNF related BAF chromatin remodeling complex subunit D1): ISO PMID:21358755
- Smarcd2 (SWI/SNF related BAF chromatin remodeling complex subunit D2): ISO PMID:21358755
- Smarcd3 (SWI/SNF related BAF chromatin remodeling complex subunit D3): ISO PMID:21358755
- Smarce1 (SWI/SNF related BAF chromatin remodeling complex subunit E1): ISO PMID:21358755
